Target: Slc39a13
Organism: Rattus norvegicus (translated from human by orthology)
Evidence: text mining, prediction, high-throughput screens or automatic expansion of pathway diagrams; not curated as such by hand
Identifier: A0A8I6G1R5

Text-mined or predicted regulation:
Transcription factors without a cited paper, each regulates transcription of Slc39a13: A0A8I5ZMQ8 [ENCODE-proximal, PAZAR, DoRothEA confidence D]; A6JL60, Rad21, Spi1, Zfp263 [ENCODE-proximal]; E2f4 [ARACNe-GTEx, PAZAR, DoRothEA confidence D]; Egr1, Ets1, Fos, Foxp1, Hnf4a, Tfap2c [PAZAR, DoRothEA confidence D]; Elk1, Mynn, Pax6, Six5, Srebf2 [ReMap, DoRothEA confidence D]